TYR-DEG-4HPAC in Minicystis rosea
Subsystem of Minicystis-rosea (paromita98/RECONSTRUCTION-OF-GENOME-SCALE-METABOLIC-MODEL), a genome-scale metabolic model of Minicystis rosea. It holds 21 reactions and 7 genes.

1. L-tyrosine carboxy-lyase (tyramine-forming) (rxn00529_c0), EC 4.1.1.28, 4.1.1.25
   H+ + L-Tyrosine => CO2 + Tyramine  (cytosol)
   Genes: NZ_CP016211_1_11373422_11374807 or NZ_CP016211_1_15368394_15369776
   KEGG R00736; MetaNetX MNXR104990

2. Tyramine:oxygen oxidoreductase(deaminating)(flavin-containing) (rxn01715_c0), EC 1.4.3.4, 1.4.3.9
   H2O + O2 + Tyramine => H2O2 + NH3 + 4-Hydroxyphenylacetaldehyde  (cytosol)
   Genes: NZ_CP016211_1_7279936_7278818
   KEGG R02382; MetaNetX MNXR104996

3. 4-Hydroxyphenylacetaldehyde:NAD+ oxidoreductase (rxn01943_c0), EC 1.2.1.29
   H2O + NAD + 4-Hydroxyphenylacetaldehyde <=> 2 H+ + NADH + 4-Hydroxyphenylacetate  (cytosol)
   Genes: NZ_CP016211_1_15517313_15515907 or NZ_CP016211_1_2927564_2926212 or NZ_CP016211_1_6107579_6108919 or NZ_CP016211_1_6728953_6727523
   MetaNetX MNXR95004

4. 3,4-Dihydroxy-L-phenylalanine carboxy-lyase (rxn01499_c0), EC 4.1.1.28, 4.1.1.25
   H+ + L-Dopa => CO2 + Dopamine  (cytosol)
   Genes: NZ_CP016211_1_11373422_11374807 or NZ_CP016211_1_15368394_15369776
   KEGG R02080; MetaNetX MNXR107302

5. 4-(2-Aminoethyl)-1,2-benzenediol:oxygen oxidoreductase(deaminating)(flavin-containing) (rxn02993_c0), EC 1.4.3.4, 1.4.3.9
   H2O + O2 + Dopamine => H2O2 + NH3 + Protocatechuatealdehyde  (cytosol)
   Genes: NZ_CP016211_1_7279936_7278818
   KEGG R04300; MetaNetX MNXR94989

6. Tryptamine:oxygen oxidoreductase(deaminating)(flavin-containing) (rxn01564_c0), EC 1.4.3.4, 1.4.3.9
   H2O + O2 + Tryptamine => H2O2 + NH3 + Indoleacetaldehyde  (cytosol)
   Genes: NZ_CP016211_1_7279936_7278818
   KEGG R02173; MetaNetX MNXR104952

7. Aminoacetone:oxygen oxidoreductase(deaminating)(flavin-containing) (rxn01833_c0), EC 1.4.3.4, 1.4.3.9
   H2O + O2 + Aminoacetone => H2O2 + NH3 + 2-Oxopropanal  (cytosol)
   Genes: NZ_CP016211_1_7279936_7278818
   KEGG R02529; MetaNetX MNXR95149

8. 4-[(1R)-2-Amino-1-hydroxyethyl]-1,2-benzenediol:oxygen oxidoreductase(deaminating)(flavin-containing) (rxn01836_c0), EC 1.4.3.4, 1.4.3.9
   H2O + O2 + Arterenol => H2O2 + NH3 + 3,4-Dihydroxymandelaldehyde  (cytosol)
   Genes: NZ_CP016211_1_7279936_7278818
   KEGG R02532; MetaNetX MNXR94988

9. Phenethylamine:oxygen oxidoreductase (deaminating) (rxn01903_c0), EC 1.4.3.4, 1.4.3.9
   H2O + O2 + Phenethylamine => H2O2 + NH3 + alpha-Tolualdehyde  (cytosol)
   Genes: NZ_CP016211_1_7279936_7278818
   KEGG R02613; MetaNetX MNXR102461

10. 5-Hydroxytryptamine:oxygen oxidoreductase(deaminating)(flavin-containing) (rxn02081_c0), EC 1.4.3.4, 1.4.3.9
   H2O + O2 + Serotonin => H2O2 + NH3 + 5-Hydroxyindoleacetaldehyde  (cytosol)
   Genes: NZ_CP016211_1_7279936_7278818
   KEGG R02908; MetaNetX MNXR95082

11. 4-[(1R)-1-Hydroxy-2-(methylamino)ethyl]-1,2-benzenediol:oxygen oxidoreductase(deaminating)(flavin-containing) (rxn02087_c0), EC 1.4.3.4, 1.4.3.9
   H2O + O2 + L-Adrenaline => H2O2 + Methanamine + 3,4-Dihydroxymandelaldehyde  (cytosol)
   Genes: NZ_CP016211_1_7279936_7278818
   KEGG R02919; MetaNetX MNXR107825

12. N-Acetylputrescine:oxygen oxidoreductase(deaminating)(flavin-containing) (rxn02826_c0), EC 1.4.3.4, 1.4.3.9
   H2O + O2 + N-Acetylputrescine => H2O2 + NH3 + N4-Acetylaminobutanal  (cytosol)
   Genes: NZ_CP016211_1_7279936_7278818
   KEGG R04025; MetaNetX MNXR95900

13. N-Methylhistamine:oxygen oxidoreductase (deaminating) (copper-containing) (rxn03195_c0), EC 1.4.3.4, 1.4.3.9
   H2O + O2 + 3-Methylhistamine => H2O2 + NH3 + Methylimidazoleacetaldehyde  (cytosol)
   Genes: NZ_CP016211_1_7279936_7278818
   KEGG R04674; MetaNetX MNXR109037

14. 3-Methoxytyramine:oxygen oxidoreductase (deaminating) (copper-containing) (rxn03342_c0), EC 1.4.3.4, 1.4.3.9
   H2O + O2 + 3-Methoxytyramine => H2O2 + NH3 + 3-Methoxy-4-hydroxyphenylacetaldehyde  (cytosol)
   Genes: NZ_CP016211_1_7279936_7278818
   KEGG R04890; MetaNetX MNXR94931

15. L-Normetanephrine:oxygen oxidoreductase (deaminating) (copper-containing) (rxn03345_c0), EC 1.4.3.4, 1.4.3.9
   H2O + O2 + L-Normetanephrine => H2O2 + NH3 + 3-Methoxy-4-hydroxyphenylglycolaldehyde  (cytosol)
   Genes: NZ_CP016211_1_7279936_7278818
   KEGG R04893; MetaNetX MNXR109198

16. L-Metanephrine:oxygen oxidoreductase (deaminating) (flavin-containing) (rxn03346_c0), EC 1.4.3.4, 1.4.3.9
   H2O + O2 + L-Metanephrine => H2O2 + Methanamine + 3-Methoxy-4-hydroxyphenylglycolaldehyde  (cytosol)
   Genes: NZ_CP016211_1_7279936_7278818
   KEGG R04894; MetaNetX MNXR109199

17. 3-Hydroxykynurenamine:oxygen oxidoreductase(deaminating)(flavin-containing) (rxn03358_c0), EC 1.4.3.4, 1.4.3.9
   O2 + 3-Hydroxykynurenamine => H2O2 + NH3 + Quinoline-4,8-diol  (cytosol)
   Genes: NZ_CP016211_1_7279936_7278818
   KEGG R04907; MetaNetX MNXR94907

18. 5-Hydroxykynurenamine:oxygen oxidoreductase(deaminating)(flavin-containing) (rxn03359_c0), EC 1.4.3.4, 1.4.3.9
   O2 + 5-Hydroxykynurenamine => H2O2 + NH3 + Quinoline-4,6-diol  (cytosol)
   Genes: NZ_CP016211_1_7279936_7278818

19. didemethylcitalopram:oxygen oxidoreductase(deaminating)(flavin-containing) (rxn11875_c0), EC 1.4.3.4, 1.4.3.9
   H2O + O2 + Didemethylcitalopram => H2O2 + NH3 + Citalopram aldehyde  (cytosol)
   Genes: NZ_CP016211_1_7279936_7278818
   KEGG R08348; MetaNetX MNXR97217

20. Citalopram:oxygen oxidoreductase(deaminating)(flavin-containing) (rxn12038_c0), EC 1.4.3.4, 1.4.3.9
   H2O + O2 + Citalopram => H2O2 + Citalopram aldehyde + (CH3)2NH  (cytosol)
   Genes: NZ_CP016211_1_7279936_7278818
   KEGG R08346; MetaNetX MNXR111897

21. Demethylcitalopram:oxygen oxidoreductase(deaminating)(flavin-containing) (rxn12039_c0), EC 1.4.3.4, 1.4.3.9
   H2O + O2 + Demethylcitalopram => H2O2 + Methanamine + Citalopram aldehyde  (cytosol)
   Genes: NZ_CP016211_1_7279936_7278818
   KEGG R08347; MetaNetX MNXR111898